One subsystem of AGORA2 Stenotrophomonas maltophilia Ab55555, a genome-scale metabolic model of Stenotrophomonas maltophilia Ab55555, version 2.01: 11 reactions and 15 genes.

1. 4-amino-5-hydroxymethyl-2-methylpyrimidine synthetase
   5-amino-1-(5-phospho-D-ribosyl)imidazole + H2O → 4-Amino-5-hydroxymethyl-2-methylpyrimidine + glycolaldehyde + 0.5 O2 + phosphate  (cytosol)
   Genes: A1OC_RS04080

2. hydroxymethylpyrimidine kinase (ATP), EC 2.7.1.49
   4-Amino-5-hydroxymethyl-2-methylpyrimidine + ATP → 4-Amino-2-methyl-5-phosphomethylpyrimidine + ADP + H+  (cytosol)
   Genes: A1OC_RS13310

3. phosphomethylpyrimidine kinase, EC 2.7.4.7
   4-Amino-2-methyl-5-phosphomethylpyrimidine + ATP → 2-Methyl-4-amino-5-hydroxymethylpyrimidine diphosphate + ADP  (cytosol)
   Genes: 1183154.3.1704_18.peg

4. thiamine-phosphate diphosphorylase, EC 2.5.1.3
   2-Methyl-4-amino-5-hydroxymethylpyrimidine diphosphate + 4-Methyl-5-(2-phosphoethyl)-thiazole + H+ → Diphosphate + Thiamin monophosphate  (cytosol)
   Genes: A1OC_RS04260

5. Thiamin Phosphatase, EC 3.1.3.1, 3.1.3.100, 3.1.3.2
   H2O + Thiamin monophosphate → phosphate + Thiamin  (cytosol)
   Genes: otsB [WP_005410783.1]

6. thiamine-phosphate kinase, EC 2.7.4.16
   ATP + Thiamin monophosphate → ADP + Thiamine diphosphate  (cytosol)
   Genes: WP_005408063.1 or A1OC_RS18785

7. Thiamine-phosphate diphosphorylase
   2-Methyl-4-amino-5-hydroxymethylpyrimidine diphosphate + 4-Methyl-5-[2-(phosphonooxy)ethyl]-1,3-thiazole-2-carboxylate + 2 H+ ⇌ CO2 + Diphosphate + Thiamin monophosphate  (cytosol)
   Genes: 1183154.3.3547_5.peg

8. 4-amino-2-methyl-5-phosphomethylpyrimidine synthetase
   5-amino-1-(5-phospho-D-ribosyl)imidazole + H2O + NAD+ → 4-Amino-2-methyl-5-phosphomethylpyrimidine + 2 Formate + 3 H+ + NADH  (cytosol)

9. 4-amino-2-methyl-5-phosphomethylpyrimidine synthetase
   5-amino-1-(5-phospho-D-ribosyl)imidazole + S-Adenosyl-L-methionine → 4-Amino-2-methyl-5-phosphomethylpyrimidine + carbon monoxide + 5-Deoxyadenosine + Formate + 2 H+ + L-methionine  (cytosol)
   Genes: 1183154.3.3583_16.peg

10. Thiazole synthase
   1-deoxy-D-xylulose 5-phosphate + Iminoglycine + Thiocarboxy-[ThiS protein] ⇌ 2-[(2R,5Z)-2-Carboxy-4-methylthiazol-5(2H)-ylidene]ethyl phosphate + 2 H2O + H+ + [ThiS protein]  (cytosol)
   Genes: 1183154.3.3455.peg

11. thiazole phosphate synthesis
   ATP + L-cysteine + 1-deoxy-D-xylulose 5-phosphate + L-tyrosine → 4-Hydroxy-benzyl alcohol + 4-Methyl-5-(2-phosphoethyl)-thiazole + L-alanine + AMP + CO2 + H2O + H+ + Diphosphate  (cytosol)
   Genes: A1OC_RS04720 and (A1OC_RS01520 or WP_005408431.1) and A1OC_RS00180 and A1OC_RS04715 and unknown genes

Genes: A1OC_RS04080, 1183154.3.3583_16.peg, 1183154.3.3455.peg, A1OC_RS13310, 1183154.3.1704_18.peg, otsB, A1OC_RS04720, A1OC_RS01520, WP_005408431.1, A1OC_RS00180, A1OC_RS04715, WP_005408063.1, A1OC_RS18785, A1OC_RS04260, 1183154.3.3547_5.peg

Subsystem: Thiamine metabolism